# Flavin Biosynthesis (SMP0473995)

Organism: Escherichia coli 042
Category: Metabolite Pathway / Metabolic
Propagated by homology from SMP0001985

## Summary
The process of flavin biosynthesis starts with GTP being metabolized by interacting with 3 molecules of water through a GTP cyclohydrolase resulting in a release of formic acid, a pyrophosphate, two hydrog ions and 2,5-diamino-6-(5-phospho-D-ribosylamino)pyrimidin-4(3H)-one or 2,5-Diamino-6-hydroxy-4-(5-phosphoribosylamino)pyrimidine. Either of these compounds interacts with a water molecule and a hydrogen ion through a fused diaminohydroxyphosphoribosylaminopyrimidine deaminase / 5-amino-6-(5-phosphoribosylamino)uracil reductase resulting in an ammonium and 5-amino-6-(5-phospho-D-ribosylamino)uracil. This compound then interacts with a hydrogen ion through a NADPH dependent fused diaminohydroxyphosphoribosylaminopyrimidine deaminase / 5-amino-6-(5-phosphoribosylamino)uracil reductase resulting in the release of a NADP and a 5-amino-6-(5-phospho-D-ribitylamino)uracil. This compound then interacts with a water molecule through a 5-amino-6-(5-phospho-D-ribitylamino)uracil phosphatase resulting in a release of a phosphate, and a 5-amino-6-(D-ribitylamino)uracil. D-ribulose 5-phosphate interacts with a3,4-dihydroxy-2-butanone 4-phosphate synthase resulting in the release of formic acid, a hydrogen ion and 1-deoxy-L-glycero-tetrulose 4-phosphate. A 5-amino-6-(D-ribitylamino)uracil and 1-deoxy-L-glycero-tetrulose 4-phosphate interact through a 6,7-dimethyl-8-ribityllumazine synthase resulting in the release of 2 water molecules, a phosphate, a hydrogen ion and a 6,7-dimethyl-8-(1-D-ribityl)lumazine. The latter compound then interacts with a hydrogen ion through a riboflavin synthase resulting in the release of a riboflavin and a 5-amino-6-(d-ribitylamino)uracil. The riboflavin is then phosphorylated through an ATP dependent riboflavin kinase resulting in the release of a ADP, a hydrogen ion and a FLAVIN MONONUCLEOTIDE. The flavin mononucleotide interad with a hydrogen ion and an ATP through the riboflavin kinase resulting in the release of a pyrophosphate and Flavin Adenine dinucleotide. This compound is then exported into the periplasm through a FMN/FAD exporter.

## Proteins
Uncharacterized transporter yeeO; GTP cyclohydrolase 1; Riboflavin biosynthesis protein ribD;  5-amino-6-(5-phospho-D-ribitylamino)uracil phosphatase; riboflavin synthase; 3,4-dihydroxy-2-butanone 4-phosphate synthase; NAD(P)H-flavin reductase; Sulfite reductase [NADPH] flavoprotein alpha-component; Sulfite reductase [NADPH] hemoprotein beta-component

## Genes in the diagram
yeeO, folE, ribD, yigB, ribE, ribC, ribF, ribB

## Compounds and other labels in the diagram
1-Deoxy-L-glycero-tetrulose 4-phosphate; 2,5-Diamino-6-(5'-phosphoribosylamino)-4-pyrimidineone; 2,5-Diamino-6-hydroxy-4-(5-phosphoribosylamino)pyrimidine; 3,4-Dihydroxy-2-butanone-4-P; 4Fe-4S; 5-Amino-6-(5'-phosphoribitylamino)uracil; 5-Amino-6-(5'-phosphoribosylamino)uracil; 5-Amino-6-ribitylamino uracil; 6,7-Dimethyl-8-(1-D-ribityl)lumazine; Adenosine diphosphate; Adenosine triphosphate; Ammonium; D-Ribulose 5-phosphate; FAD; Flavin Mononucleotide; Formic acid; Guanosine triphosphate; Hydrogen Ion; Magnesium; NADP; NADPH; Phosphate; Pyrophosphate; Riboflavin; Riboflavin biosynthesis protein RibF; Riboflavin reduced; Siroheme; Water

## Reactions among these elements
1. D-Ribulose 5-phosphate => Formic acid + Hydrogen Ion + 1-Deoxy-L-glycero-tetrulose 4-phosphate; enzyme: 3,4-dihydroxy-2-butanone 4-phosphate synthase
2. 5-Amino-6-(5'-phosphoribitylamino)uracil + Water => Phosphate + 5-Amino-6-ribitylamino uracil; enzyme:  5-amino-6-(5-phospho-D-ribitylamino)uracil phosphatase
3. 5-Amino-6-ribitylamino uracil + 3,4-Dihydroxy-2-butanone-4-P => 6,7-Dimethyl-8-(1-D-ribityl)lumazine + 2 Water + Phosphate; enzyme: riboflavin synthase
4. 6,7-Dimethyl-8-(1-D-ribityl)lumazine + Hydrogen Ion => Riboflavin + 5-Amino-6-ribitylamino uracil; enzyme: riboflavin synthase

## References
PMID 1665332, PMID 8304099, PMID 9278503, PMID 1406588, PMID 16738553, PMID 2254268, PMID 1379743, PMID 9022701, PMID 9023191, PMID 9097039, PMID 12927541, PMID 2985604, PMID 1630901